Organism: Streptomyces candidus. Proteins placed by automatic annotation (unreviewed entries).

Other members. Genes: pafA (HNQ79_002895, A0A7X0HF07)

Pathway: protein pupylation (protein modification) in Streptomyces candidus.
